AGORA2 Barnesiella viscericola DSM 18177, a genome-scale metabolic model of Barnesiella viscericola DSM 18177: subsystems with one or two reactions

Aminobenzoate degradation
1. 4-Nitrophenyl phosphate phosphohydrolase, EC 3.1.3.1, 3.1.3.2, 3.1.3.41
   4-nitrophenyl phosphate(2-) + H2O => H+ + phosphate + 4-Hydroxynitrobenzene, p-Nitrophenol  (cytosol)
   Genes: BARVI_RS08975 or BARVI_RS08395

Pentose and glucuronate interconversions
1. arabinose-5-phosphate isomerase, EC 5.3.1.13
   D-ribulose 5-phosphate(2-) <=> D-Arabinose 5-phosphate  (cytosol)
   Genes: BARVI_RS06890

Fatty acid oxidation
1. Acetyl Coenzyme A Acp Transacylase, EC 2.3.1.38
   acyl carrier protein + Acetyl-CoA <=> Acetyl-ACP + CoA  (cytosol)
   Genes: fabF and BARVI_RS06180
2. Malonyl Coenzyme A-Acp Transacylase, EC 2.3.1.85
   acyl carrier protein + Malonyl-CoA <=> CoA + Malonyl-[acyl-carrier protein]  (cytosol)
   Genes: fabD

Glutathione metabolism
1. Alanyl Aminopeptidase (Cys-Gly), EC 3.4.11.1, 3.4.11.2, 3.4.11.23, 3.4.13.-, 3.4.13.18
   L-cysteinylglycine + H2O => L-cysteine + Glycine  (cytosol)
   Genes: map or (BARVI_RS04690 or BARVI_RS10460)
2. glutathione disulfide reductase, EC 1.8.1.7
   2 Reduced glutathione + NADP+ <=> Oxidized glutathione + H+ + NADPH  (cytosol)

Benzoate degradation
1. 4-carboxymuconolactone decarboxylase, EC 4.1.1.44
   2-Carboxy-2,5-dihydro-5-oxofuran-2-acetate + H+ => 5-Oxo-4,5-dihydrofuran-2-acetate + CO2  (cytosol)
   Genes: BARVI_RS09970

Nucleotide sugar metabolism
1. Glucose-1-Phosphate Thymidylyltransferase, EC 2.7.7.24
   dTTP + D-Glucose 1-phosphate + H+ => dTDP-glucose(2-) + Diphosphate  (cytosol)
   Genes: BARVI_RS07990 or rfbA
2. DTDPglucose 4, 6-Dehydratase, EC 4.2.1.46
   dTDP-glucose(2-) => dTDP-4-dehydro-6-deoxy-alpha-D-glucose(2-) + H2O  (cytosol)
   Genes: BARVI_RS03035

tRNA Charging
1. Glutamyl-tRNA synthetase, EC 6.1.1.17
   ATP + L-glutamate + tRNA (Glu) => AMP + L-Glutamyl-tRNA(Glu) + Diphosphate  (cytosol)
   Genes: gltX

Tetrahydrobiopterin metabolism
1. GTP Cyclohydrolase I, EC 3.5.4.16
   GTP + H2O => 7,8-dihydroneopterin 3-triphosphate(4-) + Formate + H+  (cytosol)
   Genes: folE

Unassigned
1. Oxaloacetate Decarboxylase, EC 1.1.1.38, 1.1.1.40, 4.1.1.-, 4.1.1.3
   H+ + Oxaloacetate => CO2 + Pyruvate  (cytosol)
   Genes: BARVI_RS09535 or BARVI_RS04355
2. ATP:(R)-Glycerate 3-Phosphotransferase Ec:2.7.1.31
   ATP + D-glycerate => 3-Phospho-D-glycerate + ADP + H+  (cytosol)
   Genes: BARVI_RS07175

Sulfur metabolism
1. AMP,sulfite:thioredoxin-disulfide oxidoreductase(adenosine-5-phosphosulfate-forming), EC 1.8.4.10
   H2O + Phosphoadenosine phosphosulfate + Reduced thioredoxin => AMP + 2 H+ + phosphate + Sulfite + Oxidized thioredoxin  (cytosol)
   Genes: BARVI_RS12260 and unknown gene
2. Thioredoxin reductase (EC 1.8.1.9)
   H+ + NADPH + Oxidized thioredoxin <=> NADP+ + Reduced thioredoxin  (cytosol)
   Genes: trxB

Oxidative phosphorylation
1. Inorganic Diphosphatase, EC 3.6.1.1
   H2O + Diphosphate => H+ + 2 phosphate  (cytosol)
2. Inorganic Triphosphatase, EC 3.6.1.25
   H2O + triphosphate(5-) => H+ + phosphate + Diphosphate  (cytosol)

Others
1. NADPH protein-disulfide oxidoreductase
   NADP+ + Protein dithiol <=> H+ + NADPH + Protein disulfide  (cytosol)
   Genes: BARVI_RS01490

Lipoate metabolism
1. RE1944, EC 2.3.1.65
   ATP + Lipoate <=> lipoyl-AMP(1-) + Diphosphate  (cytosol)
   Genes: lplA

ROS detoxification
1. Superoxide Dismutase, EC 1.15.1.1
   2 H+ + 2 superoxide => Hydrogen peroxide + O2  (cytosol)
   Genes: BARVI_RS03885
2. hydrogen peroxide reductase (thioredoxin), EC 1.11.1.7
   Hydrogen peroxide + Reduced thioredoxin => 2 H2O + Oxidized thioredoxin  (cytosol)
   Genes: trxA or trxA or trxA or trxA